Regulon: ORUFI11G14770 targets
Species: Oryza rufipogon
Database: PlantRegMap
Method: promoter scan with the factor's binding motif, no further support

Genes with the motif in their promoter (734):
EPlORUG00000000033 EPlORUG00000000065 EPlORUG00000000075 EPlORUG00000000179 EPlORUG00000000486 EPlORUG00000000601 EPlORUG00000000602 EPlORUG00000000677 EPlORUG00000000798 EPlORUG00000000815 EPlORUG00000000823 EPlORUG00000000837 EPlORUG00000000902 EPlORUG00000000935 EPlORUG00000001013 EPlORUG00000001094 EPlORUG00000001244 EPlORUG00000001276 EPlORUG00000001435 EPlORUG00000001446 EPlORUG00000001566 EPlORUG00000001609 EPlORUG00000001777 EPlORUG00000001807 EPlORUG00000001886
EPlORUG00000001919 EPlORUG00000002356 EPlORUG00000002390 EPlORUG00000002538 EPlORUG00000002599 EPlORUG00000002641 EPlORUG00000002734 EPlORUG00000002752 EPlORUG00000002754 EPlORUG00000002782 EPlORUG00000002808 EPlORUG00000002861 EPlORUG00000002878 EPlORUG00000002883 EPlORUG00000002915 EPlORUG00000002953 EPlORUG00000003003 EPlORUG00000003008 EPlORUG00000003071 EPlORUG00000003080 EPlORUG00000003108 EPlORUG00000003112 EPlORUG00000003139 EPlORUG00000003155 EPlORUG00000003192
EPlORUG00000003205 ORUFI01G01140 ORUFI01G03190 ORUFI01G03680 ORUFI01G05250 ORUFI01G05670 ORUFI01G06040 ORUFI01G07870 ORUFI01G08720 ORUFI01G09780 ORUFI01G10340 ORUFI01G10440 ORUFI01G10550 ORUFI01G10970 ORUFI01G11240 ORUFI01G11340 ORUFI01G11910 ORUFI01G12700 ORUFI01G12890 ORUFI01G14080 ORUFI01G14480 ORUFI01G14670 ORUFI01G15250 ORUFI01G16510 ORUFI01G17310
ORUFI01G18320 ORUFI01G19190 ORUFI01G19810 ORUFI01G20830 ORUFI01G21060 ORUFI01G21440 ORUFI01G21830 ORUFI01G22570 ORUFI01G23300 ORUFI01G23570 ORUFI01G23590 ORUFI01G24160 ORUFI01G24170 ORUFI01G24320 ORUFI01G26110 ORUFI01G26270 ORUFI01G27410 ORUFI01G28260 ORUFI01G30050 ORUFI01G30330 ORUFI01G30550 ORUFI01G32260 ORUFI01G32310 ORUFI01G33420 ORUFI01G34190
ORUFI01G36850 ORUFI01G37480 ORUFI01G37810 ORUFI01G37840 ORUFI01G38110 ORUFI01G38570 ORUFI01G38880 ORUFI01G40200 ORUFI01G40220 ORUFI01G40280 ORUFI01G41120 ORUFI01G41580 ORUFI01G41990 ORUFI01G42360 ORUFI01G43080 ORUFI01G43140 ORUFI01G43640 ORUFI01G44920 ORUFI01G45260 ORUFI01G45740 ORUFI01G45890 ORUFI01G46090 ORUFI01G46640 ORUFI01G47550 ORUFI01G47740
ORUFI01G48040 ORUFI01G48080 ORUFI01G48200 ORUFI01G48310 ORUFI01G49030 ORUFI01G49220 ORUFI02G00590 ORUFI02G00670 ORUFI02G00850 ORUFI02G01690 ORUFI02G03030 ORUFI02G03110 ORUFI02G04140 ORUFI02G04260 ORUFI02G04390 ORUFI02G04530 ORUFI02G04590 ORUFI02G05150 ORUFI02G05180 ORUFI02G06260 ORUFI02G06580 ORUFI02G06590 ORUFI02G07890 ORUFI02G08280 ORUFI02G08370
ORUFI02G09180 ORUFI02G09190 ORUFI02G09480 ORUFI02G09700 ORUFI02G10320 ORUFI02G11280 ORUFI02G11780 ORUFI02G11810 ORUFI02G11960 ORUFI02G12360 ORUFI02G13380 ORUFI02G14000 ORUFI02G15330 ORUFI02G17030 ORUFI02G18470 ORUFI02G19910 ORUFI02G20530 ORUFI02G21800 ORUFI02G22150 ORUFI02G22640 ORUFI02G22780 ORUFI02G22850 ORUFI02G23000 ORUFI02G23220 ORUFI02G23440
ORUFI02G23700 ORUFI02G24430 ORUFI02G24460 ORUFI02G24960 ORUFI02G27320 ORUFI02G28160 ORUFI02G29150 ORUFI02G29640 ORUFI02G29750 ORUFI02G29980 ORUFI02G30050 ORUFI02G30540 ORUFI02G31060 ORUFI02G31560 ORUFI02G33480 ORUFI02G34060 ORUFI02G34100 ORUFI02G34660 ORUFI02G35190 ORUFI02G35890 ORUFI02G37570 ORUFI02G38620 ORUFI02G39030 ORUFI02G39420 ORUFI02G39730
ORUFI02G39780 ORUFI03G00490 ORUFI03G01060 ORUFI03G01140 ORUFI03G01640 ORUFI03G02040 ORUFI03G02150 ORUFI03G03160 ORUFI03G03700 ORUFI03G05450 ORUFI03G06220 ORUFI03G06840 ORUFI03G06860 ORUFI03G07010 ORUFI03G07200 ORUFI03G07490 ORUFI03G07600 ORUFI03G07710 ORUFI03G08470 ORUFI03G08760 ORUFI03G08770 ORUFI03G12210 ORUFI03G12410 ORUFI03G13830 ORUFI03G15990
ORUFI03G16250 ORUFI03G16320 ORUFI03G17290 ORUFI03G18010 ORUFI03G18410 ORUFI03G18570 ORUFI03G20330 ORUFI03G20430 ORUFI03G20590 ORUFI03G20730 ORUFI03G20830 ORUFI03G21500 ORUFI03G21600 ORUFI03G21630 ORUFI03G22080 ORUFI03G23140 ORUFI03G23210 ORUFI03G25040 ORUFI03G25760 ORUFI03G26300 ORUFI03G27010 ORUFI03G27290 ORUFI03G27500 ORUFI03G27920 ORUFI03G28410
ORUFI03G28450 ORUFI03G28560 ORUFI03G30230 ORUFI03G30960 ORUFI03G31330 ORUFI03G31410 ORUFI03G32050 ORUFI03G32780 ORUFI03G33400 ORUFI03G33940 ORUFI03G34340 ORUFI03G35590 ORUFI03G35600 ORUFI03G36150 ORUFI03G36160 ORUFI03G38610 ORUFI03G38790 ORUFI03G38920 ORUFI03G39070 ORUFI03G39570 ORUFI03G39610 ORUFI03G39650 ORUFI03G40640 ORUFI03G42340 ORUFI03G42470
ORUFI03G42740 ORUFI03G43070 ORUFI03G43320 ORUFI03G43440 ORUFI04G00270 ORUFI04G00370 ORUFI04G01160 ORUFI04G02520 ORUFI04G02970 ORUFI04G03180 ORUFI04G03250 ORUFI04G03400 ORUFI04G03410 ORUFI04G03690 ORUFI04G04280 ORUFI04G05310 ORUFI04G06200 ORUFI04G07450 ORUFI04G08550 ORUFI04G09400 ORUFI04G10180 ORUFI04G10250 ORUFI04G10520 ORUFI04G11040 ORUFI04G11210
ORUFI04G12010 ORUFI04G14740 ORUFI04G16370 ORUFI04G16820 ORUFI04G17620 ORUFI04G18370 ORUFI04G18580 ORUFI04G18870 ORUFI04G19370 ORUFI04G20650 ORUFI04G20660 ORUFI04G20670 ORUFI04G21040 ORUFI04G21440 ORUFI04G22270 ORUFI04G23490 ORUFI04G23730 ORUFI04G25090 ORUFI04G25240 ORUFI04G26080 ORUFI04G26270 ORUFI04G27010 ORUFI04G27060 ORUFI04G29370 ORUFI04G29530
ORUFI04G29550 ORUFI04G29900 ORUFI04G31270 ORUFI05G00090 ORUFI05G00530 ORUFI05G00650 ORUFI05G00660 ORUFI05G00760 ORUFI05G00770 ORUFI05G00850 ORUFI05G01650 ORUFI05G02620 ORUFI05G02750 ORUFI05G02890 ORUFI05G02980 ORUFI05G04100 ORUFI05G04260 ORUFI05G04550 ORUFI05G04690 ORUFI05G05450 ORUFI05G05470 ORUFI05G06640 ORUFI05G07240 ORUFI05G07760 ORUFI05G08080
ORUFI05G09060 ORUFI05G09740 ORUFI05G10250 ORUFI05G10320 ORUFI05G10540 ORUFI05G11620 ORUFI05G13240 ORUFI05G14450 ORUFI05G14470 ORUFI05G14580 ORUFI05G15240 ORUFI05G15450 ORUFI05G15510 ORUFI05G15570 ORUFI05G15650 ORUFI05G15740 ORUFI05G15790 ORUFI05G16190 ORUFI05G17180 ORUFI05G17410 ORUFI05G17690 ORUFI05G17930 ORUFI05G18510 ORUFI05G19170 ORUFI05G20510
ORUFI05G20860 ORUFI05G23560 ORUFI05G24050 ORUFI05G24630 ORUFI05G25260 ORUFI05G25490 ORUFI05G25540 ORUFI05G26980 ORUFI05G28390 ORUFI05G29280 ORUFI05G29300 ORUFI05G29470 ORUFI05G29650 ORUFI05G29900 ORUFI06G00800 ORUFI06G01860 ORUFI06G01870 ORUFI06G02020 ORUFI06G02300 ORUFI06G02390 ORUFI06G03460 ORUFI06G03640 ORUFI06G04050 ORUFI06G04080 ORUFI06G04270
ORUFI06G04360 ORUFI06G04690 ORUFI06G04810 ORUFI06G05130 ORUFI06G05200 ORUFI06G05210 ORUFI06G05250 ORUFI06G07390 ORUFI06G08650 ORUFI06G11810 ORUFI06G12190 ORUFI06G12360 ORUFI06G12620 ORUFI06G12970 ORUFI06G13220 ORUFI06G13370 ORUFI06G13500 ORUFI06G14020 ORUFI06G14380 ORUFI06G14510 ORUFI06G14890 ORUFI06G15070 ORUFI06G16480 ORUFI06G17240 ORUFI06G17360
ORUFI06G18130 ORUFI06G18350 ORUFI06G18390 ORUFI06G20790 ORUFI06G21580 ORUFI06G22670 ORUFI06G23530 ORUFI06G24730 ORUFI06G24810 ORUFI06G24840 ORUFI06G24890 ORUFI06G25550 ORUFI06G25680 ORUFI06G25860 ORUFI06G27430 ORUFI06G27440 ORUFI06G27580 ORUFI06G29140 ORUFI06G30120 ORUFI07G01190 ORUFI07G01780 ORUFI07G02110 ORUFI07G02790 ORUFI07G02930 ORUFI07G02990
ORUFI07G03430 ORUFI07G03490 ORUFI07G03920 ORUFI07G04480 ORUFI07G04750 ORUFI07G04810 ORUFI07G04950 ORUFI07G05610 ORUFI07G06050 ORUFI07G07150 ORUFI07G10100 ORUFI07G11060 ORUFI07G11870 ORUFI07G13050 ORUFI07G13400 ORUFI07G13530 ORUFI07G13540 ORUFI07G14120 ORUFI07G14130 ORUFI07G14240 ORUFI07G14530 ORUFI07G15050 ORUFI07G16490 ORUFI07G17320 ORUFI07G17900
ORUFI07G18270 ORUFI07G18280 ORUFI07G18450 ORUFI07G18670 ORUFI07G18910 ORUFI07G19260 ORUFI07G19900 ORUFI07G20300 ORUFI07G20560 ORUFI07G21630 ORUFI07G22130 ORUFI07G22620 ORUFI07G23120 ORUFI07G23590 ORUFI07G23810 ORUFI07G24490 ORUFI07G24620 ORUFI07G24800 ORUFI07G25130 ORUFI07G25300 ORUFI07G25690 ORUFI07G26420 ORUFI07G27420 ORUFI07G28170 ORUFI08G00090
ORUFI08G01150 ORUFI08G01580 ORUFI08G01660 ORUFI08G01800 ORUFI08G02330 ORUFI08G02590 ORUFI08G03350 ORUFI08G03750 ORUFI08G03840 ORUFI08G03860 ORUFI08G03960 ORUFI08G04040 ORUFI08G04160 ORUFI08G04560 ORUFI08G04830 ORUFI08G04880 ORUFI08G05460 ORUFI08G05620 ORUFI08G05990 ORUFI08G06490 ORUFI08G06660 ORUFI08G06700 ORUFI08G06970 ORUFI08G07530 ORUFI08G08820
ORUFI08G09470 ORUFI08G09650 ORUFI08G09960 ORUFI08G10230 ORUFI08G11070 ORUFI08G11120 ORUFI08G11870 ORUFI08G11940 ORUFI08G12380 ORUFI08G13950 ORUFI08G14200 ORUFI08G14590 ORUFI08G16010 ORUFI08G16140 ORUFI08G16610 ORUFI08G16680 ORUFI08G17040 ORUFI08G17540 ORUFI08G19540 ORUFI08G21750 ORUFI08G23300 ORUFI08G23310 ORUFI08G24240 ORUFI08G24470 ORUFI08G25200
ORUFI08G25320 ORUFI09G00060 ORUFI09G04650 ORUFI09G05150 ORUFI09G05820 ORUFI09G05970 ORUFI09G06060 ORUFI09G06170 ORUFI09G07930 ORUFI09G09120 ORUFI09G10270 ORUFI09G10390 ORUFI09G11120 ORUFI09G11560 ORUFI09G11570 ORUFI09G11600 ORUFI09G11800 ORUFI09G12030 ORUFI09G14420 ORUFI09G15300 ORUFI09G15780 ORUFI09G16050 ORUFI09G17470 ORUFI09G17630 ORUFI09G17680
ORUFI09G19500 ORUFI09G20190 ORUFI09G20630 ORUFI09G21090 ORUFI09G21800 ORUFI10G00050 ORUFI10G00200 ORUFI10G00260 ORUFI10G00580 ORUFI10G01100 ORUFI10G03000 ORUFI10G03280 ORUFI10G05780 ORUFI10G06080 ORUFI10G06430 ORUFI10G06500 ORUFI10G08740 ORUFI10G08980 ORUFI10G09110 ORUFI10G09420 ORUFI10G10110 ORUFI10G10320 ORUFI10G11610 ORUFI10G12340 ORUFI10G12350
ORUFI10G12710 ORUFI10G13310 ORUFI10G13570 ORUFI10G14290 ORUFI10G15130 ORUFI10G16280 ORUFI10G17510 ORUFI10G17730 ORUFI10G17810 ORUFI10G18030 ORUFI10G18330 ORUFI10G18520 ORUFI10G19140 ORUFI10G19160 ORUFI10G19260 ORUFI10G19750 ORUFI10G19760 ORUFI10G20070 ORUFI10G20390 ORUFI10G20750 ORUFI10G20780 ORUFI10G21040 ORUFI11G01450 ORUFI11G01480 ORUFI11G01680
ORUFI11G01930 ORUFI11G02570 ORUFI11G02660 ORUFI11G02950 ORUFI11G03080 ORUFI11G03580 ORUFI11G03630 ORUFI11G04010 ORUFI11G04330 ORUFI11G04380 ORUFI11G04400 ORUFI11G04740 ORUFI11G05240 ORUFI11G06630 ORUFI11G06900 ORUFI11G07370 ORUFI11G08340 ORUFI11G08690 ORUFI11G09200 ORUFI11G09490 ORUFI11G09620 ORUFI11G10860 ORUFI11G11970 ORUFI11G12050 ORUFI11G14330
ORUFI11G14490 ORUFI11G14670 ORUFI11G14690 ORUFI11G14880 ORUFI11G15430 ORUFI11G16200 ORUFI11G16210 ORUFI11G16390 ORUFI11G17560 ORUFI11G17840 ORUFI11G18620 ORUFI11G19050 ORUFI11G19200 ORUFI11G19310 ORUFI11G19900 ORUFI11G20550 ORUFI11G20670 ORUFI11G20980 ORUFI11G22080 ORUFI11G23330 ORUFI11G23340 ORUFI11G23430 ORUFI11G23530 ORUFI11G23830 ORUFI11G24140
ORUFI11G25330 ORUFI12G00100 ORUFI12G00560 ORUFI12G00780 ORUFI12G01090 ORUFI12G01510 ORUFI12G02620 ORUFI12G02900 ORUFI12G04000 ORUFI12G04150 ORUFI12G04910 ORUFI12G05180 ORUFI12G05220 ORUFI12G05310 ORUFI12G05320 ORUFI12G05340 ORUFI12G06140 ORUFI12G06150 ORUFI12G06780 ORUFI12G06920 ORUFI12G07960 ORUFI12G08160 ORUFI12G08280 ORUFI12G08710 ORUFI12G09240
ORUFI12G10450 ORUFI12G11050 ORUFI12G13200 ORUFI12G13440 ORUFI12G13750 ORUFI12G13770 ORUFI12G14030 ORUFI12G14140 ORUFI12G14150 ORUFI12G14410 ORUFI12G14430 ORUFI12G14460 ORUFI12G16020 ORUFI12G17280 ORUFI12G17410 ORUFI12G17570 ORUFI12G17660 ORUFI12G17840 ORUFI12G17980 ORUFI12G18220 ORUFI12G18900 ORUFI12G18990 ORUFI12G19000 ORUFI12G19600 ORUFI12G19680
ORUFI12G20160 ORUFI12G21000 ORUFI12G21030 ORUFI12G21760 ORUFI12G21830 ORUFI12G22300 ORUFI12G22320 ORUFI12G22480 ORUFI12G22530
